Organism: Crocosphaera watsonii WH 8501. Proteins placed by automatic annotation (unreviewed entries).

Member: 5-amino-6-(D-ribitylamino)uracil--L-tyrosine 4-hydroxyphenyl transferase (EC 2.5.1.147). Genes: cofH (CwatDRAFT_4020, Q4C4C7)
  5-amino-6-(D-ribitylamino)uracil + L-tyrosine + S-adenosyl-L-methionine = 5-amino-5-(4-hydroxybenzyl)-6-(D-ribitylimino)-5,6-dihydrouracil + 2-iminoacetate + 5'-deoxyadenosine + L-methionine + H(+) [RHEA:55200]
Member: 7,8-didemethyl-8-hydroxy-5-deazariboflavin synthase (EC 4.3.1.32). Genes: cofG (CwatDRAFT_5446, Q4C894)
  5-amino-5-(4-hydroxybenzyl)-6-(D-ribitylimino)-5,6-dihydrouracil + S-adenosyl-L-methionine = 7,8-didemethyl-8-hydroxy-5-deazariboflavin + 5'-deoxyadenosine + L-methionine + NH4(+) + H(+) [RHEA:55204]

Pathway: coenzyme F0 biosynthesis (cofactor biosynthesis) in Crocosphaera watsonii WH 8501.
